Organism: Exophiala aquamarina CBS 119918. Proteins placed by automatic annotation (unreviewed entries).

Sub-pathway: D-glucuronate from myo-inositol
Step 1 of 1: inositol oxygenase (EC 1.13.99.1). Genes: A1O9_02887 (A0A072PNM4)
  myo-inositol + O2 = D-glucuronate + H2O + H(+) [RHEA:23696]

Pathway: myo-inositol degradation into D-glucuronate (polyol metabolism) in Exophiala aquamarina CBS 119918.
